RNA degradation - Erwinia persicina
KEGG pathway epe03018
Organism: Erwinia persicina (Prokaryotes > Bacteria > Enterobacteria > Erwinia)
Derived from the reference map by orthology, which does not show that the pathway is active here.
Class: Genetic Information Processing > Folding, sorting and degradation

Genes:
* CI789_00365: RNA pyrophosphohydrolase [K08311; EC 3.6.1.-]
* CI789_10370: ribonuclease E [K08300; EC 3.1.26.12]
* CI789_17765: ATP-dependent RNA helicase RhlB [K03732; EC 5.6.2.7]
* CI789_23015: phosphopyruvate hydratase [K01689; EC 4.2.1.11]
* CI789_00545: phosphopyruvate hydratase [K01689; EC 4.2.1.11]
* pnp (CI789_21195): polyribonucleotide nucleotidyltransferase [K00962; EC 2.7.7.8]
* CI789_11805: ATP-dependent RNA helicase RhlE [K11927; EC 5.6.2.7]
* rnr (CI789_16100): ribonuclease R [K12573; EC 3.1.13.1]
* CI789_21205: DEAD/DEAH family ATP-dependent RNA helicase [K05592; EC 5.6.2.7]
* CI789_17580: DNA helicase RecQ [K03654; EC 5.6.2.4]
* rho (CI789_17755): transcription termination factor Rho [K03628]
* pfkA (CI789_18125): 6-phosphofructokinase [K00850; EC 2.7.1.11]
* CI789_15140: molecular chaperone DnaK [K04043]
* groL (CI789_16300): chaperonin GroEL [K04077; EC 5.6.1.7]
* CI789_16135: RNA chaperone Hfq [K03666]
* ppk1 (CI789_01610): polyphosphate kinase 1 [K00937; EC 2.7.4.1]
* ppk2 (CI789_11790): polyphosphate kinase 2 [K22468; EC 2.7.4.34]
* CI789_14575: polynucleotide adenylyltransferase [K00970; EC 2.7.7.19]
